AGORA2 Dorea longicatena ERR1203969: Pentose phosphate pathway
Organism: Dorea longicatena ERR1203969
16 reactions and 22 genes.

reaction | equation | compartment | EC | gene rule | PMID
EDA_R: 2-dehydro-3-deoxy-D-gluconate-6-phosphate | 2-Dehydro-3-deoxy-D-gluconate 6-phosphate <=> Glyceraldehyde 3-phosphate + Pyruvate | cytosol | 4.1.2.14 | ERR1203969.contigs.RAST.CDS.1713 and ERR1203969.contigs.RAST.CDS.1713 | -
DRPAr: 2-Deoxy-D-ribose-5-phosphate acetaldehyde-lyase | 2-deoxy-D-ribose 5-phosphate(2-) <=> Acetaldehyde + Glyceraldehyde 3-phosphate | cytosol | 4.1.2.4 | ERR1203969.contigs.RAST.CDS.2543 | -
TALA: Transaldolase | Glyceraldehyde 3-phosphate + Sedoheptulose 7-phosphate <=> D-Erythrose 4-phosphate + D-Fructose 6-phosphate | cytosol | 2.2.1.2 | ERR1203969.contigs.RAST.CDS.1422 | -
FBA3: Sedoheptulose 1,7-bisphosphate D-glyceraldehyde-3-phosphate-lyase | Sedoheptulose 1,7-bisphosphate <=> Dihydroxyacetone phosphate + D-Erythrose 4-phosphate | cytosol | 4.1.2.13 | ERR1203969.contigs.RAST.CDS.2784 | -
TKT2: Transketolase | D-Erythrose 4-phosphate + D-xylulose 5-phosphate(2-) <=> D-Fructose 6-phosphate + Glyceraldehyde 3-phosphate | cytosol | 2.2.1.1 | ERR1203969.contigs.RAST.CDS.1424 or ERR1203969.contigs.RAST.CDS.1423 | -
TKT1: Transketolase | alpha-D-Ribose 5-phosphate + D-xylulose 5-phosphate(2-) <=> Glyceraldehyde 3-phosphate + Sedoheptulose 7-phosphate | cytosol | 2.2.1.1 | ERR1203969.contigs.RAST.CDS.1424 or ERR1203969.contigs.RAST.CDS.1423 | -
PFK_3: ATPSedoheptulose 7-phosphate 1-phosphotransferase | ATP + Sedoheptulose 7-phosphate => ADP + H+ + Sedoheptulose 1,7-bisphosphate | cytosol | 2.7.1.11 | ERR1203969.contigs.RAST.CDS.1417 or ERR1203969.contigs.RAST.CDS.1387 or ERR1203969.contigs.RAST.CDS.736 or ERR1203969.contigs.RAST.CDS.2302 | -
PPM: Phosphopentomutase | alpha-D-Ribose 1-phosphate <=> alpha-D-Ribose 5-phosphate | cytosol | 5.4.2.-, 5.4.2.2, 5.4.2.7 | ERR1203969.contigs.RAST.CDS.532 or ERR1203969.contigs.RAST.CDS.2544 | -
PRPPS: Phosphoribosylpyrophosphate Synthetase | ATP + alpha-D-Ribose 5-phosphate <=> AMP + H+ + 5-Phospho-alpha-D-ribose 1-diphosphate | cytosol | 2.7.6.1 | ERR1203969.contigs.RAST.CDS.1236 or ERR1203969.contigs.RAST.CDS.1393 | -
RPI: Ribose-5-Phosphate Isomerase | alpha-D-Ribose 5-phosphate <=> D-ribulose 5-phosphate(2-) | cytosol | 5.3.1.6 | ERR1203969.contigs.RAST.CDS.2806 or ERR1203969.contigs.RAST.CDS.2524 or ERR1203969.contigs.RAST.CDS.2807 | -
RPE: Ribulose 5-Phosphate 3-Epimerase | D-ribulose 5-phosphate(2-) <=> D-xylulose 5-phosphate(2-) | cytosol | 5.1.3.1 | ERR1203969.contigs.RAST.CDS.2444 | -
XU5PG3PL: D-Xylulose 5-phosphate D-glyceraldehyde-3-phosphate-lyase | phosphate + D-xylulose 5-phosphate(2-) => Acetyl phosphate + Glyceraldehyde 3-phosphate + H2O | cytosol | 4.1.2.22 | ERR1203969.contigs.RAST.CDS.282 | -
RBK_D: D-Ribulokinase | ATP + D-ribulose => ADP + H+ + D-ribulose 5-phosphate(2-) | cytosol | 2.7.1.47 | ERR1203969.contigs.RAST.CDS.1812 | -
RBK_L1: L-ribulokinase (L-ribulose) | ATP + L-Ribulose => ADP + H+ + L-Ribulose 5-phosphate | cytosol | 2.7.1.16 | ERR1203969.contigs.RAST.CDS.1812 | -
XYLK: Xylulokinase | ATP + D-xylulose => ADP + H+ + D-xylulose 5-phosphate(2-) | cytosol | 2.7.1.17 | ERR1203969.contigs.RAST.CDS.2452 or ERR1203969.contigs.RAST.CDS.2818 | -
r0570: 2-Deoxy-D-Ribose 1-Phosphate 1, 5-Phosphomutase Ec:5.4.2.7 | 2-Deoxy-D-ribose 1-phosphate <=> 2-deoxy-D-ribose 5-phosphate(2-) | cytosol | 5.4.2.7 | ERR1203969.contigs.RAST.CDS.532 or ERR1203969.contigs.RAST.CDS.2544 | -

Genes: ERR1203969.contigs.RAST.CDS.2543, ERR1203969.contigs.RAST.CDS.1713, ERR1203969.contigs.RAST.CDS.2784, ERR1203969.contigs.RAST.CDS.1417, ERR1203969.contigs.RAST.CDS.1387, ERR1203969.contigs.RAST.CDS.736, ERR1203969.contigs.RAST.CDS.2302, ERR1203969.contigs.RAST.CDS.532, ERR1203969.contigs.RAST.CDS.2544, ERR1203969.contigs.RAST.CDS.1236, ERR1203969.contigs.RAST.CDS.1393, ERR1203969.contigs.RAST.CDS.1812, ERR1203969.contigs.RAST.CDS.2444, ERR1203969.contigs.RAST.CDS.2806, ERR1203969.contigs.RAST.CDS.2524, ERR1203969.contigs.RAST.CDS.2807, ERR1203969.contigs.RAST.CDS.1422, ERR1203969.contigs.RAST.CDS.1424, ERR1203969.contigs.RAST.CDS.1423, ERR1203969.contigs.RAST.CDS.282, ERR1203969.contigs.RAST.CDS.2452, ERR1203969.contigs.RAST.CDS.2818